Phosphotransferase system (PTS) - Edwardsiella piscicida EIB202
KEGG pathway etr02060
Organism: Edwardsiella piscicida EIB202 (Prokaryotes > Bacteria > Enterobacteria > Edwardsiella)
Derived from the reference map by orthology, which does not show that the pathway is active here.
Class: Environmental Information Processing > Membrane transport

Interactions and regulation (reference wiring, genes placed by orthology):
Key: -> activation, -| inhibition, => induced expression, =| repressed expression, --- binding, -+- dissociation, ..> indirect effect, -/- lost interaction, ... state change.
ptsI -> ptsH (phosphorylation)
ptsH -> the complex of crr + ETAE_2090 [ptsG]; nagE; crr; ETAE_1718 [bglF]; the complex of manZ + manY + manX; the complex of agaV/ETAE_2535 [agaV] + agaD/ETAE_2533 [agaE] + agaC/agaW + agaF; agaF; the complex of ulaA1/ulaA2 + sgcA/ptxA + sgaB/ETAE_3027 [ulaB] (phosphorylation)
The complex of crr + ETAE_2090 [ptsG] is linked to D-Glucose 6-phosphate (relation type not given)
The complex of manZ + manY + manX is linked to D-Mannose 6-phosphate (relation type not given)
nagE is linked to N-Acetyl-D-glucosamine 6-phosphate (relation type not given)
crr is linked to Maltose 6'-phosphate/D-Glucose 6-phosphate (relation type not given)
ETAE_1718 [bglF] is linked to Arbutin 6-phosphate/Salicin 6-phosphate (relation type not given)
crr is linked to Arbutin 6-phosphate/Salicin 6-phosphate/6-Phospho-beta-D-glucosyl-(1,4)-D-glucose (relation type not given)
agaF is linked to D-Galactosamine 6-phosphate (relation type not given)
The complex of agaV/ETAE_2535 [agaV] + agaD/ETAE_2533 [agaE] + agaC/agaW + agaF is linked to N-Acetyl-D-galactosamine 6-phosphate (relation type not given)
crr is linked to N-Acetylmuramic acid 6-phosphate (relation type not given)
crr is linked to alpha,alpha'-Trehalose 6-phosphate (relation type not given)
The complex of ulaA1/ulaA2 + sgcA/ptxA + sgaB/ETAE_3027 [ulaB] is linked to L-Ascorbate 6-phosphate (relation type not given)
ptsI -> fruB/ptsH (phosphorylation)
fruB/ptsH -> ETAE_2301 [fruA] (phosphorylation)
D-Glucose is linked to the complex of crr + ETAE_2090 [ptsG] (relation type not given)
D-Mannose is linked to the complex of manZ + manY + manX (relation type not given)
fruK is linked to beta-D-Fructose 1,6-bisphosphate (relation type not given)
N-Acetyl-D-glucosamine is linked to nagE (relation type not given)
Maltose/D-Glucose is linked to crr (relation type not given)
ptsP -> ETAE_0493 [ptsO] (phosphorylation)
ETAE_0493 [ptsO] -> ptsN (phosphorylation)
Arbutin/Salicin is linked to ETAE_1718 [bglF] (relation type not given)
Arbutin/Salicin/Cellobiose is linked to crr (relation type not given)
N-Acetyl-D-galactosamine is linked to the complex of agaV/ETAE_2535 [agaV] + agaD/ETAE_2533 [agaE] + agaC/agaW + agaF (relation type not given)
D-Galactosamine is linked to agaF (relation type not given)
Nitrogen is linked to ptsN (relation type not given)
alpha,alpha-Trehalose is linked to crr (relation type not given)
N-Acetylmuramate is linked to crr (relation type not given)
Ascorbate is linked to the complex of ulaA1/ulaA2 + sgcA/ptxA + sgaB/ETAE_3027 [ulaB] (relation type not given)

Genes:
ptsI (ETAE_1131): phosphoenolpyruvate-protein phosphotransferase [K08483; EC 2.7.3.9]
ptsH (ETAE_1132): phosphohistidinoprotein-hexose phosphotransferase component of PTS system [K02784]
crr (ETAE_1130): glucose-specific PTS system component [K02777; EC 2.7.1.-]
ETAE_2090: PTS system, glucose-specific IIBC subunit [K02779; EC 2.7.1.199]
nagE (ETAE_2616): PTS system, N-acetylglucosamine-specific IIBC subunit [K02804; EC 2.7.1.193]
ETAE_1718: beta-glucoside-specific PTS system components IIABC [K02757; EC 2.7.1.-]
manX (ETAE_1559): PTS system, mannose-specific IIAB component [K02794; EC 2.7.1.191]
manY (ETAE_1558): PTS system, mannose/fructose/sorbose family, IIC subunit [K02795]
manZ (ETAE_1557): mannose-specific PTS system protein IID [K02796]
agaF (ETAE_2532): PTS system, N-acetylgalactosamine-specific IIA [K02744; EC 2.7.1.-]
agaV (ETAE_0679): PTS system, N-acetylgalactosamine-specific IIB [K02745; EC 2.7.1.-]
ETAE_2535: PTS system, N-acetylgalactosamine-specific IIB [K02745; EC 2.7.1.-]
agaC (ETAE_0680): PTS system, N-acetylgalactosamine-specific IIC [K02746]
agaW (ETAE_2534): PTS system, N-acetylgalactosamine-specific IIC [K02746]
agaD (ETAE_0681): PTS system, N-acetylgalactosamine-specific IID [K02747]
ETAE_2533: PTS system, N-acetylgalactosamine-specific IID [K02747]
sgcA (ETAE_3026): putative phosphotransferase enzyme II, [K02821; EC 2.7.1.194]
ptxA (ETAE_3294): L-ascorbate-specific enzyme IIA component of PTS [K02821; EC 2.7.1.194]
ETAE_3027: phosphotransferase enzyme II, [K02822; EC 2.7.1.194]
sgaB (ETAE_3293): L-ascorbate-specific enzyme IIB component of PTS [K02822; EC 2.7.1.194]
ulaA1 (ETAE_3028): ascorbate-specific PTS system enzyme IIC [K03475]
ulaA2 (ETAE_3292): ascorbate-specific PTS system enzyme IIC [K03475]
fruB (ETAE_2303): fructose-specific PTS IIA/HPr component [K11183; EC 2.7.1.202]
ETAE_2301: fructose-specific PTS system IIBC component [K02770; EC 2.7.1.202]
fruK (ETAE_2302): 1-phosphofructokinase [K00882; EC 2.7.1.56]
ptsP (ETAE_2881): phosphoenolpyruvate-protein phosphotransferase PtsP [K08484; EC 2.7.3.9]
ETAE_0493: putative phosphocarrier protein [K08485]
ptsN (ETAE_0495): sugar-specific enzyme IIA component of PTS [K02806; EC 2.7.1.-]
